EMBL GEMs Bacillus cihuensis FJAT 14515: Transport, Inner Membrane
Organism: Bacillus cihuensis FJAT 14515
105 reactions and 62 genes.
The model file names no subsystems; reactions are grouped by the subsystem or pathway that their identifiers have in BiGG, VMH, KEGG or MetaCyc, so a group may be only a fragment of its pathway.

- (R)-Propane-1,2-diol [periplasm] <-> (R)-Propane-1,2-diol [cytosol]. (R)-Propane-1,2-diol facilitated transport (periplasm), no gene assigned.
- 2-dodecanoyl-sn-glycerol 3-phosphate [periplasm] -> 2-dodecanoyl-sn-glycerol 3-phosphate [cytosol]. 2-Acyl-sn-glycero-3-phosphatidate (n-C12:0) transporter via facilitated diffusion (periplasm), no gene assigned.
- 2-tetradecanoyl-sn-glycerol 3-phosphate [periplasm] -> 2-tetradecanoyl-sn-glycerol 3-phosphate [cytosol]. 2-Acyl-sn-glycero-3-phosphatidate (n-C14:0) transporter via facilitated diffusion (periplasm), no gene assigned.
- 2-hexadec-9-enoyl-sn-glycerol 3-phosphate [periplasm] -> 2-hexadec-9-enoyl-sn-glycerol 3-phosphate [cytosol]. 2-Acyl-sn-glycero-3-phosphatidate (n-C16:1) transporter via facilitated diffusion (periplasm), no gene assigned.
- 2-octadec-11-enoyl-sn-glycerol 3-phosphate [periplasm] -> 2-octadec-11-enoyl-sn-glycerol 3-phosphate [cytosol]. 2-Acyl-sn-glycero-3-phosphatidate (n-C18:1) transporter via facilitated diffusion (periplasm), no gene assigned.
- 2-Acyl-sn-glycero-3-phosphoethanolamine (n-C12:0) [periplasm] -> 2-Acyl-sn-glycero-3-phosphoethanolamine (n-C12:0) [cytosol]. 2-Acyl-sn-glycero-3-phosphoethanolamine (n-C12:0) transporter via facilitated diffusion (periplasm), no gene assigned.
- 2-Acyl-sn-glycero-3-phosphoethanolamine (n-C14:0) [periplasm] -> 2-Acyl-sn-glycero-3-phosphoethanolamine (n-C14:0) [cytosol]. 2-Acyl-sn-glycero-3-phosphoethanolamine (n-C14:0) transporter via facilitated diffusion (periplasm), no gene assigned.
- 2-Acyl-sn-glycero-3-phosphoethanolamine (n-C14:1) [periplasm] -> 2-Acyl-sn-glycero-3-phosphoethanolamine (n-C14:1) [cytosol]. 2-Acyl-sn-glycero-3-phosphoethanolamine (n-C14:1) transporter via facilitated diffusion (periplasm), no gene assigned.
- 2-Acyl-sn-glycero-3-phosphoethanolamine (n-C16:0) [periplasm] -> 2-Acyl-sn-glycero-3-phosphoethanolamine (n-C16:0) [cytosol]. 2-Acyl-sn-glycero-3-phosphoethanolamine (n-C16:0) transporter via facilitated diffusion (periplasm), no gene assigned.
- 2-Acyl-sn-glycero-3-phosphoethanolamine (n-C18:0) [periplasm] -> 2-Acyl-sn-glycero-3-phosphoethanolamine (n-C18:0) [cytosol]. 2-Acyl-sn-glycero-3-phosphoethanolamine (n-C18:0) transporter via facilitated diffusion (periplasm), no gene assigned.
- 2-Acyl-sn-glycero-3-phosphoethanolamine (n-C18:1) [periplasm] -> 2-Acyl-sn-glycero-3-phosphoethanolamine (n-C18:1) [cytosol]. 2-Acyl-sn-glycero-3-phosphoethanolamine (n-C18:1) transporter via facilitated diffusion (periplasm), no gene assigned.
- 2-Acyl-sn-glycero-3-phosphoglycerol (n-C16:1) [periplasm] -> 2-Acyl-sn-glycero-3-phosphoglycerol (n-C16:1) [cytosol]. 2-Acyl-sn-glycero-3-phosphoglycerol (n-C16:1) transporter via facilitated diffusion (periplasm), no gene assigned.
- H+ [periplasm] + 2-Dehydro-D-gluconate [periplasm] -> H+ [cytosol] + 2-Dehydro-D-gluconate [cytosol]. 2DHGLCNkt tpp, encoded by WP_028391065.1.
- H+ [periplasm] + 4-Hydroxybenzaldehyde [periplasm] -> H+ [cytosol] + 4-Hydroxybenzaldehyde [cytosol]. 4-hydroxybenzoaldehyde transport in via proton symport  (periplasm), no gene assigned.
- H+ [periplasm] + 4-Hydroxyphenylacetate [periplasm] -> H+ [cytosol] + 4-Hydroxyphenylacetate [cytosol]. 4 hydroxyphenylacetate transport in via proton symport periplasm, encoded by WP_028391668.1 or WP_028393105.1.
- Acetaldehyde [periplasm] <-> Acetaldehyde [cytosol]. Acetaldehyde reversible transport (periplasm), spontaneous (no gene).
- Adenosine [periplasm] + H+ [periplasm] <-> Adenosine [cytosol] + H+ [cytosol]. Adenosine transport in via proton symport (periplasm), encoded by WP_028394005.1.
- ATP [cytosol] + H2O [cytosol] + D-Alanyl-D-alanine [periplasm] -> ADP [cytosol] + D-Alanyl-D-alanine [cytosol] + H+ [cytosol] + Phosphate [cytosol]. D-alanyl-D-alanine (DalaDala) transport via ABC system (periplasm), encoded by (WP_028391972.1 and WP_028393465.1 and WP_028393466.1 and WP_028393467.1 and WP_028393468.1) or (WP_028393464.1 and WP_028393465.1 and WP_028393466.1 and WP_028393467.1 and WP_028393468.1).
- L-Alanine [periplasm] + H+ [periplasm] -> L-Alanine [cytosol] + H+ [cytosol]. L-alanine transport in via proton symport (periplasm), encoded by WP_028390117.1 or WP_034301265.1.
- ATP [cytosol] + H2O [cytosol] + L-Arginine [periplasm] -> ADP [cytosol] + L-Arginine [cytosol] + H+ [cytosol] + Phosphate [cytosol]. L-arginine transport via ABC system (periplasm) (EC 3.6.3.21), encoded by WP_028390103.1 and WP_028391246.1.
- Beta-Alanine [periplasm] + H+ [periplasm] -> Beta-Alanine [cytosol] + H+ [cytosol]. Beta-alanine transport in via proton symport (periplasm), encoded by WP_028390117.1 or WP_034301265.1.
- H+ [periplasm] + Butanol [periplasm] <-> H+ [cytosol] + Butanol [cytosol]. Butanol transport via proton symport (periplasm), no gene assigned.
- ATP [cytosol] + H2O [cytosol] + Butanesulfonate [periplasm] -> ADP [cytosol] + Butanesulfonate [cytosol] + H+ [cytosol] + Phosphate [cytosol]. Butanesulfonate transport via ABC system (periplasm), no gene assigned.
- H+ [periplasm] + Benzaldehyde [periplasm] -> H+ [cytosol] + Benzaldehyde [cytosol]. Benzaldehyde transport in via proton symport (periplasm), no gene assigned.
- H+ [periplasm] + Benzoate [periplasm] -> H+ [cytosol] + Benzoate [cytosol]. Benzoate transport in via proton symport (periplasm), encoded by WP_034302078.1.
- Phosphoenolpyruvate [cytosol] + Cellobiose [extracellular space] -> Pyruvate [cytosol] + 6pgg c [cytosol]. Cellobiose transport via PEPPyr PTS, no gene assigned.
- ATP [cytosol] + H2O [cytosol] + Cys-Gly [periplasm] -> ADP [cytosol] + Cys-Gly [cytosol] + H+ [cytosol] + Phosphate [cytosol]. L-Cysteinylglycine (Cys-Gly) transport via ABC system (periplasm), encoded by (WP_028391972.1 and WP_028393465.1 and WP_028393466.1 and WP_028393467.1 and WP_028393468.1) or (WP_028393464.1 and WP_028393465.1 and WP_028393466.1 and WP_028393467.1 and WP_028393468.1).
- Choline [periplasm] + H+ [periplasm] -> Choline [cytosol] + H+ [cytosol]. Choline transport via proton symport (periplasm), encoded by WP_034300214.1.
- Citrate [periplasm] + H+ [periplasm] -> Citrate [cytosol] + H+ [cytosol]. CITt kt, encoded by WP_028390672.1.
- CO2 [periplasm] <-> CO2 [cytosol]. CO2 transporter via diffusion (periplasm), spontaneous (no gene).
- D-Carnitine [periplasm] + H+ [periplasm] <-> D-Carnitine [cytosol] + H+ [cytosol]. D-carnitine outward transport (H+ antiport), encoded by WP_028390958.1.
- L-Carnitine [periplasm] + H+ [periplasm] <-> L-Carnitine [cytosol] + H+ [cytosol]. L-carnitine outward transport (H+ antiport), encoded by WP_028390958.1.
- Cytosine [periplasm] + H+ [periplasm] -> Cytosine [cytosol] + H+ [cytosol]. Cytosine transport in via proton symport (periplasm), encoded by WP_028390059.1.
- ATP [cytosol] + H2O [cytosol] + Crotonobetaine [periplasm] -> ADP [cytosol] + Crotonobetaine [cytosol] + H+ [cytosol] + Phosphate [cytosol]. Crotonobetaine transport via ABC system (periplasm), no gene assigned.
- Crotonobetaine [periplasm] + H+ [periplasm] <-> Crotonobetaine [cytosol] + H+ [cytosol]. Cronobetaine outward transport (H+ antiport), encoded by WP_028390958.1.
- Cytidine [periplasm] + H+ [periplasm] <-> Cytidine [cytosol] + H+ [cytosol]. Cytidine transport in via proton symport (periplasm), encoded by WP_028394005.1.
- D-Alanine [periplasm] + H+ [periplasm] -> D-Alanine [cytosol] + H+ [cytosol]. D-alanine transport in via proton symport (periplasm), encoded by WP_028390117.1 or WP_034301265.1.
- H+ [periplasm] + D-Serine [periplasm] -> H+ [cytosol] + D-Serine [cytosol]. D-serine transport in via proton symport (periplasm), encoded by WP_028390117.1 or WP_034301265.1.
- ATP [cytosol] + H2O [cytosol] + Ethanesulfonate [periplasm] -> ADP [cytosol] + Ethanesulfonate [cytosol] + H+ [cytosol] + Phosphate [cytosol]. Ethanesulfonate transport via ABC system (periplasm), encoded by WP_028390914.1 and WP_028392586.1 and WP_034301311.1.
- Ethanol [periplasm] <-> Ethanol [cytosol]. Ethanol reversible transport via diffusion (periplasm), spontaneous (no gene).
- ATP [cytosol] + Coenzyme A [cytosol] + H+ [periplasm] + 3-Methylbutanoic acid [periplasm] -> AMP [cytosol] + H+ [cytosol] + Diphosphate [cytosol] + Isovaleryl-CoA [cytosol]. Fatty-acid--CoA ligase (isovalerate transport via vectoral Co-A coupling), no gene assigned.
- L-Galactonate [periplasm] + H+ [periplasm] -> L-Galactonate [cytosol] + H+ [cytosol]. L-galactonate transport via proton symport (periplasm), encoded by WP_028391668.1.
- D-Gluconate [periplasm] + H+ [periplasm] <-> D-Gluconate [cytosol] + H+ [cytosol]. D-gluconate transport via proton symport, reversible (periplasm), encoded by WP_028390377.1 or WP_028394129.1.
- D-Glucuronate [periplasm] + H+ [periplasm] <-> D-Glucuronate [cytosol] + H+ [cytosol]. D-glucuronate transport via proton symport, reversible (periplasm), encoded by WP_028392485.1.
- L-Glutamate [periplasm] + H+ [periplasm] <-> L-Glutamate [cytosol] + H+ [cytosol]. L-glutamate transport via proton symport, reversible (periplasm), no gene assigned.
- Glycine betaine [periplasm] + H+ [periplasm] -> Glycine betaine [cytosol] + H+ [cytosol]. Glycine betaine transport via proton symport (periplasm), encoded by WP_028390958.1 or WP_034300214.1.
- Glycerol [cytosol] <-> Glycerol [periplasm]. Glycerol transport via channel (periplasm), spontaneous (no gene).
- Glycine [periplasm] + H+ [periplasm] -> Glycine [cytosol] + H+ [cytosol]. Glycine transport in via proton symport (periplasm), encoded by WP_028390117.1 or WP_034300214.1 or WP_034301265.1.
- H2O [periplasm] <-> H2O [cytosol]. H2O transport via diffusion (periplasm), spontaneous (no gene).
- H2 [periplasm] <-> H2 [cytosol]. Hydrogen transport diffusion (periplasm), spontaneous (no gene).
- H+ [periplasm] + Hexanoate (n-C6:0) [periplasm] <-> H+ [cytosol] + Hexanoate (n-C6:0) [cytosol]. Hexanoate transport via proton symport, reversible (periplasm), no gene assigned.
- ATP [cytosol] + H2O [cytosol] + L-Histidine [periplasm] -> ADP [cytosol] + H+ [cytosol] + L-Histidine [cytosol] + Phosphate [cytosol]. L-histidine transport via ABC system (periplasm) (EC 3.6.3.21), encoded by WP_028390103.1 and WP_028391246.1.
- H+ [periplasm] + L-Histidine [periplasm] <-> H+ [cytosol] + L-Histidine [cytosol]. L-histidine reversible transport via proton symport (periplasm), encoded by WP_028392500.1.
- H+ [periplasm] + Inosine [periplasm] <-> H+ [cytosol] + Inosine [cytosol]. Inosine transport in via proton symport (periplasm), encoded by WP_028394005.1.
- ATP [cytosol] + H2O [cytosol] + Isethionic acid [periplasm] -> ADP [cytosol] + H+ [cytosol] + Isethionic acid [cytosol] + Phosphate [cytosol]. Isethionate transport via ABC system (periplasm), encoded by WP_028390914.1 and WP_028392586.1 and WP_034301311.1.
- L-alanine-L-glutamate [periplasm] + H+ [periplasm] -> L-alanine-L-glutamate [cytosol] + H+ [cytosol]. L-alanyl-L-glutamate transport in via proton symport (periplasm), encoded by WP_028393066.1.
- Lactose [cytosol] + H+ [periplasm] -> H+ [cytosol] + Lactose [periplasm]. Lactose transport via proton aniport (periplasm), encoded by WP_028390042.1.
- Methanol [periplasm] <-> Methanol [cytosol]. Methanol reversible transport via diffusion (periplasm), spontaneous (no gene).
- ATP [cytosol] + H2O [cytosol] + Methanesulfonate [periplasm] -> ADP [cytosol] + H+ [cytosol] + Methanesulfonate [cytosol] + Phosphate [cytosol]. Methanesulfonate transport via ABC system (periplasm), encoded by WP_028390914.1 and WP_028392586.1 and WP_034301311.1.
- ATP [cytosol] + H2O [cytosol] + 1,2-didodecanoyl-sn-glycerol 3-phosphate [cytosol] -> ADP [cytosol] + H+ [cytosol] + Phosphate [cytosol] + 1,2-didodecanoyl-sn-glycerol 3-phosphate [periplasm]. Phosphatidate transport via ABC system (n-C12:0, periplasm), encoded by WP_028390303.1 or WP_028391276.1 or WP_051404779.1.
- ATP [cytosol] + H2O [cytosol] + 1,2-ditetradecanoyl-sn-glycerol 3-phosphate [cytosol] -> ADP [cytosol] + H+ [cytosol] + Phosphate [cytosol] + 1,2-ditetradecanoyl-sn-glycerol 3-phosphate [periplasm]. Phosphatidate transport via ABC system (n-C14:0, periplasm), encoded by WP_028390303.1 or WP_028391276.1 or WP_051404779.1.
- ATP [cytosol] + H2O [cytosol] + 1,2-dihexadec-9-enoyl-sn-glycerol 3-phosphate [cytosol] -> ADP [cytosol] + H+ [cytosol] + Phosphate [cytosol] + 1,2-dihexadec-9-enoyl-sn-glycerol 3-phosphate [periplasm]. Phosphatidate transport via ABC system (n-C16:1, periplasm), encoded by WP_028390303.1 or WP_028391276.1 or WP_051404779.1.
- ATP [cytosol] + H2O [cytosol] + 1,2-dioctadec-11-enoyl-sn-glycerol 3-phosphate [cytosol] -> ADP [cytosol] + H+ [cytosol] + Phosphate [cytosol] + 1,2-dioctadec-11-enoyl-sn-glycerol 3-phosphate [periplasm]. Phosphatidate transport via ABC system (n-C18:1, periplasm), encoded by WP_028390303.1 or WP_028391276.1 or WP_051404779.1.
- ATP [cytosol] + H2O [cytosol] + Phosphatidylethanolamine (didodecanoyl, n-C12:0) [cytosol] -> ADP [cytosol] + H+ [cytosol] + Phosphate [cytosol] + Phosphatidylethanolamine (didodecanoyl, n-C12:0) [periplasm]. Phosphatidylethanolamine transport via ABC system (n-C12:0, periplasm), encoded by WP_028390303.1 or WP_028391276.1 or WP_028391347.1 or WP_051404779.1.
- ATP [cytosol] + H2O [cytosol] + Phosphatidylethanolamine (ditetradecanoyl, n-C14:0) [cytosol] -> ADP [cytosol] + H+ [cytosol] + Phosphate [cytosol] + Phosphatidylethanolamine (ditetradecanoyl, n-C14:0) [periplasm]. Phosphatidylethanolamine transport via ABC system (n-C14:0, periplasm), encoded by WP_028390303.1 or WP_028391276.1 or WP_051404779.1.
- ATP [cytosol] + H2O [cytosol] + Phosphatidylethanolamine (ditetradec-7-enoyl, n-C14:1) [cytosol] -> ADP [cytosol] + H+ [cytosol] + Phosphate [cytosol] + Phosphatidylethanolamine (ditetradec-7-enoyl, n-C14:1) [periplasm]. Phosphatidylethanolamine transport via ABC system (n-C14:1, periplasm), encoded by WP_028390303.1 or WP_028391276.1 or WP_051404779.1.
- ATP [cytosol] + H2O [cytosol] + Phosphatidylethanolamine (dihexadecanoyl, n-C16:0) [cytosol] -> ADP [cytosol] + H+ [cytosol] + Phosphate [cytosol] + Phosphatidylethanolamine (dihexadecanoyl, n-C16:0) [periplasm]. Phosphatidylethanolamine transport via ABC system (n-C16:0, periplasm), encoded by WP_028390303.1 or WP_028391276.1 or WP_028391347.1 or WP_051404779.1.
- ATP [cytosol] + H2O [cytosol] + Phosphatidylethanolamine (dioctadecanoyl, n-C18:0) [cytosol] -> ADP [cytosol] + H+ [cytosol] + Phosphate [cytosol] + Phosphatidylethanolamine (dioctadecanoyl, n-C18:0) [periplasm]. Phosphatidylethanolamine transport via ABC system (n-C18:0, periplasm), encoded by WP_028390303.1 or WP_028391276.1 or WP_028391347.1 or WP_051404779.1.
- ATP [cytosol] + H2O [cytosol] + Phosphatidylethanolamine (dioctadec-11-enoyl, n-C18:1) [cytosol] -> ADP [cytosol] + H+ [cytosol] + Phosphate [cytosol] + Phosphatidylethanolamine (dioctadec-11-enoyl, n-C18:1) [periplasm]. Phosphatidylethanolamine transport via ABC system (n-C18:1, periplasm), encoded by WP_028390303.1 or WP_028391276.1 or WP_028391347.1 or WP_051404779.1.
- ATP [cytosol] + H2O [cytosol] + Phosphatidylglycerophosphate (dihexadec-9-enoyl, n-C16:1) [cytosol] -> ADP [cytosol] + H+ [cytosol] + Phosphate [cytosol] + Phosphatidylglycerophosphate (dihexadec-9-enoyl, n-C16:1) [periplasm]. Phosphatidylglycerophosphate transport via ABC system (n-C16:1, periplasm), encoded by WP_028390303.1 or WP_028391276.1 or WP_028391347.1 or WP_051404779.1.
- ATP [cytosol] + H2O [cytosol] + Protoheme [cytosol] -> ADP [cytosol] + H+ [cytosol] + Phosphate [cytosol] + Protoheme [periplasm]. Protoheme transport via ABC system (periplasm) (EC 3.6.3.41), encoded by WP_028392055.1 and WP_028392060.1 and WP_028392061.1.
- H+ [periplasm] + L-Phenylalanine [periplasm] <-> H+ [cytosol] + L-Phenylalanine [cytosol]. L-phenylalanine reversible transport via proton symport (periplasm), encoded by WP_028392500.1 or WP_034301265.1.
- 3 Sodium [periplasm] + Phosphate [periplasm] -> 3 Sodium [cytosol] + Phosphate [cytosol]. Phosphate transport in via three Na+ symporter (periplasm), no gene assigned.
- Sodium [periplasm] + (R)-Pantothenate [periplasm] -> Sodium [cytosol] + (R)-Pantothenate [cytosol]. Pantothenate sodium symporter (periplasm), encoded by WP_028390193.1.
- H+ [periplasm] + Propionate (n-C3:0) [periplasm] -> H+ [cytosol] + Propionate (n-C3:0) [cytosol]. H+/Propionate symporter (periplasm), no gene assigned.
- ATP [cytosol] + H2O [cytosol] + L-Prolinylglycine [periplasm] -> ADP [cytosol] + H+ [cytosol] + Phosphate [cytosol] + L-Prolinylglycine [cytosol]. L-Prolinylglycine (Pro-Gly) transport via ABC system (periplasm), encoded by (WP_028391972.1 and WP_028393465.1 and WP_028393466.1 and WP_028393467.1 and WP_028393468.1) or (WP_028393464.1 and WP_028393465.1 and WP_028393466.1 and WP_028393467.1 and WP_028393468.1).
- H+ [periplasm] + L-Proline [periplasm] <-> H+ [cytosol] + L-Proline [cytosol]. L-proline reversible transport via proton symport (periplasm), encoded by WP_028390958.1 or WP_034301265.1.
- ATP [cytosol] + H2O [cytosol] + Putrescine [periplasm] -> ADP [cytosol] + H+ [cytosol] + Phosphate [cytosol] + Putrescine [cytosol]. Putrescine transport via ABC system (periplasm) (EC 3.6.3.31), encoded by WP_028391948.1.
- H+ [periplasm] + Putrescine [periplasm] -> H+ [cytosol] + Putrescine [cytosol]. Putrescine transport in via proton symport, encoded by WP_028394091.1.
- ATP [cytosol] + H2O [cytosol] + D-Ribose [periplasm] -> ADP [cytosol] + H+ [cytosol] + Phosphate [cytosol] + D-Ribose [cytosol]. D-ribose transport via ABC system (periplasm) (EC 3.6.3.17), encoded by WP_028389941.1.
- H+ [periplasm] + Shikimate [periplasm] -> H+ [cytosol] + Shikimate [cytosol]. Shikimate transport in via proton symport (periplasm), encoded by WP_051405021.1.
- ATP [cytosol] + H2O [cytosol] + Sulfoacetate [periplasm] -> ADP [cytosol] + H+ [cytosol] + Phosphate [cytosol] + Sulfoacetate [cytosol]. Sulfoacetate transport via ABC system (periplasm), no gene assigned.
- ATP [cytosol] + H2O [cytosol] + Taurine [periplasm] -> ADP [cytosol] + H+ [cytosol] + Phosphate [cytosol] + Taurine [cytosol]. Taurine transport via ABC system (periplasm) (EC 3.6.3.36), encoded by WP_028390914.1 and WP_028392586.1 and WP_034301311.1.
- H+ [periplasm] + Thymidine [periplasm] <-> H+ [cytosol] + Thymidine [cytosol]. Thymidine transport in via proton symport (periplasm), encoded by WP_028394005.1.
- H+ [periplasm] + L-Tyrosine [periplasm] <-> H+ [cytosol] + L-Tyrosine [cytosol]. L-tyrosine reversible transport via proton symport (periplasm), encoded by WP_028392500.1 or WP_034301265.1.
- H+ [periplasm] + 4-Hydroxybenzoate [periplasm] <-> 4-Hydroxybenzoate [cytosol] + H+ [cytosol]. UHBZ1t LPAREN pp RPAREN, no gene assigned.
- Urea [periplasm] <-> Urea [cytosol]. Urea transport via facilitate diffusion (periplasm), encoded by WP_028389753.1.
- H+ [periplasm] + Uridine [periplasm] <-> H+ [cytosol] + Uridine [cytosol]. Uridine transport in via proton symport (periplasm), encoded by WP_028394005.1.
- H+ [periplasm] + Xanthosine [periplasm] <-> H+ [cytosol] + Xanthosine [cytosol]. Xanthosine transport via proton symport (periplasm), encoded by WP_028394005.1.
- ATP [cytosol] + H2O [cytosol] + D-Xylose [periplasm] -> ADP [cytosol] + H+ [cytosol] + Phosphate [cytosol] + D-Xylose [cytosol]. D-xylose transport via ABC system (periplasm), encoded by WP_028390030.1 and WP_028390032.1 and WP_028390033.1.
- H+ [periplasm] + D-Xylose [periplasm] -> H+ [cytosol] + D-Xylose [cytosol]. D-xylose transport in via proton symport (periplasm), encoded by WP_028389950.1.
- L-Arabinose [periplasm] + H+ [periplasm] <-> L-Arabinose [cytosol] + H+ [cytosol]. L-arabinose transport via proton symport (periplasm), no gene assigned.
- L-Arabinose [cytosol] + H+ [periplasm] -> H+ [cytosol] + L-Arabinose [periplasm]. L-arabinose transport via proton antiport (periplasm), encoded by WP_028390042.1.
- ATP [cytosol] + L-Cysteine [cytosol] + H2O [cytosol] -> ADP [cytosol] + H+ [cytosol] + Phosphate [cytosol] + L-Cysteine [periplasm]. L-cysteine export via ABC system (cytoplasm to periplasm) (EC 3.6.3.21), encoded by WP_028389815.1 and WP_028389816.1.
- ATP [cytosol] + H2O [cytosol] + L-Cysteine [periplasm] -> ADP [cytosol] + L-Cysteine [cytosol] + H+ [cytosol] + Phosphate [cytosol]. L-cysteine uptake via ABC system (periplasm) (EC 3.6.3.21), encoded by WP_028392352.1 and WP_028392353.1 and WP_028392354.1.
- L-Cysteine [cytosol] -> L-Cysteine [periplasm]. L-cysteine export via facilitated transport, encoded by WP_028392414.1 or WP_028393242.1 or WP_051404806.1.
- H+ [periplasm] + D Arabinose [periplasm] -> H+ [cytosol] + D Arabinose [cytosol]. D-arabinose transport via proton symport (periplasm), no gene assigned.
- H+ [periplasm] + D Arabinose [cytosol] -> H+ [cytosol] + D Arabinose [periplasm]. D-arabinose transport via proton antiport (periplasm), encoded by WP_028390042.1 or WP_028391019.1.
- ATP [cytosol] + Reduced glutathione [cytosol] + H2O [cytosol] -> ADP [cytosol] + H+ [cytosol] + Phosphate [cytosol] + Reduced glutathione [periplasm]. Glutathione export via ABC system (cytoplasm to periplasm), encoded by WP_028393267.1 or (WP_028389815.1 and WP_028389816.1).
- ATP [cytosol] + H2O [cytosol] + Reduced glutathione [periplasm] -> ADP [cytosol] + Reduced glutathione [cytosol] + H+ [cytosol] + Phosphate [cytosol]. Reduced glutathione via ABC system (periplasm), encoded by (WP_028389735.1 and WP_028393468.1 and WP_028393539.1 and WP_051405111.1) or (WP_028389735.1 and WP_028393539.1 and WP_034301150.1 and WP_051405111.1).
- ATP [cytosol] + H2O [cytosol] + L-Lysine [periplasm] -> ADP [cytosol] + H+ [cytosol] + L-Lysine [cytosol] + Phosphate [cytosol]. L-lysine transport via ABC system (periplasm) (EC 3.6.3.21), encoded by WP_028390103.1 and WP_028391246.1.
- L-Lysine [cytosol] + H+ [periplasm] -> H+ [cytosol] + L-Lysine [periplasm]. L-lysine transport out via proton antiport (cytoplasm to periplasm), encoded by WP_028392606.1.
- H+ [periplasm] + L-Lysine [periplasm] -> H+ [cytosol] + L-Lysine [cytosol]. L-lysine transport in via proton symport (periplasm), encoded by WP_084552482.1.
- H+ [periplasm] + Melibiose [periplasm] -> H+ [cytosol] + Melibiose [cytosol]. Melibiose transport in via symport (periplasm), encoded by WP_028391078.1.
- Melibiose [cytosol] + H+ [periplasm] -> H+ [cytosol] + Melibiose [periplasm]. Melibiose transport in via antiport (periplasm), encoded by WP_028390042.1.

Genes: WP_028391065.1, WP_028391668.1, WP_028393105.1, WP_028394005.1, WP_028391972.1, WP_028393465.1, WP_028393466.1, WP_028393467.1, WP_028393468.1, WP_028393464.1, WP_028390117.1, WP_034301265.1, WP_028390042.1, WP_028390103.1, WP_028391246.1, WP_034302078.1, WP_034300214.1, WP_028390672.1, WP_028390958.1, WP_028390059.1, WP_028389815.1, WP_028389816.1, WP_028392352.1, WP_028392353.1, WP_028392354.1, WP_028392414.1, WP_028393242.1, WP_051404806.1, WP_028391019.1, WP_028390914.1, WP_028392586.1, WP_034301311.1, WP_028390377.1, WP_028394129.1, WP_028392485.1, WP_028393267.1, WP_028389735.1, WP_028393539.1, WP_051405111.1, WP_034301150.1, WP_028392500.1, WP_028393066.1, WP_084552482.1, WP_028392606.1, WP_028391078.1, WP_028390303.1, WP_028391276.1, WP_051404779.1, WP_028391347.1, WP_028392055.1, WP_028392060.1, WP_028392061.1, WP_028390193.1, WP_028391948.1, WP_028394091.1, WP_028389941.1, WP_051405021.1, WP_028389753.1, WP_028390030.1, WP_028390032.1, WP_028390033.1, WP_028389950.1